# Protein homeostasis > ubiquitin-proteasome system > ubiquitin-fold protein conjugation > UFM conjugation > UFM-ligase E3 protein

Organism: Selaginella moellendorffii
Source: MapMan bin assignment (PLAZA 5.0)

Genes assigned to this bin (1):
- SMO196G0111

Identifier: 19.2.2.6.4
Parent bin: Protein homeostasis > ubiquitin-proteasome system > ubiquitin-fold protein conjugation > UFM conjugation
